# Phytohormone action > gibberellin > perception and signal transduction > receptor protein (GID1)

Organism: Spirodela polyrhiza
Source: MapMan bin assignment (PLAZA 5.0)

Genes assigned to this bin (1):
- Spipo3G0045000

Identifier: 11.6.2.1
Parent bin: Phytohormone action > gibberellin > perception and signal transduction
